Pyridoxal 5'-phosphate biosynthesis

Organism: Citrus clementina
Source: Plant Reactome R-CCL-1119594; GO: pyridoxal 5'-phosphate biosynthetic process (GO:0042823)

Inferred computationally, by protein orthology, from the curated rice pathway; names of forms and residue numbers follow that pathway's proteins.

Part of: Cofactor biosyntheses

Steps (the source gives no order):

Step 1. 1-deoxy-D-xylulose-5-phosphate synthase
Equation: D-glyceraldehyde-3-phosphate + PYR => 1-deoxy-D-xylulose 5-phosphate + CO2
Compartment: cytosol
Catalyst: 1-deoxy-D-xylulose-5-phosphate synthase, 1-deoxy-D-xylulose-5-phosphate synthase activity (EC 2.2.1.7)
Where:
  D-glyceraldehyde-3-phosphate = glyceraldehyde 3-phosphate
  PYR = pyruvate
  1-deoxy-D-xylulose-5-phosphate synthase = any of LOC18032353, LOC18054945
Leads on, in another pathway, to: 2-C-methyl-D-erythritol-4-phosphate+NADP+->1-deoxy-D-xylulose 5-phosphate+NADPH (in Methylerythritol phosphate pathway)

Step 2. pyridoxal 5'-phosphate synthase
Equation: PDXP + O2 => H2O2 + PXLP
Compartment: cytosol
Catalyst: pyridoxal 5'-phosphate synthase, pyridoxamine phosphate oxidase activity (EC 1.4.3.5)
Where:
  PDXP = pyridoxine 5'-phosphate
  PXLP = pyridoxal 5'-phosphate(2-)
  pyridoxal 5'-phosphate synthase = any of LOC18049011, LOC18037552, Homologues of pyridoxamine 5'-phosphate oxidase family protein (LOC_OS10G23120.1)
  Homologues of pyridoxamine 5'-phosphate oxidase family protein (LOC_OS10G23120.1) = any of LOC18042039, LOC18042844

Genes (6): LOC18032353, LOC18037552, LOC18042039, LOC18042844, LOC18049011, LOC18054945